One subsystem of Aeromonas_bestiarum_S6_bc6__testmultiplegenomes_RAST_fbamodel_SEED_model (TheMEMOLab/SalmonMicrobialGenomeAtlas_SMGA), a genome-scale metabolic model of Aeromonas bestiarum: 18 reactions and 22 genes.
The model file names no subsystems; reactions are grouped by the subsystem or pathway that their identifiers have in BiGG, VMH, KEGG or MetaCyc, so a group may be only a fragment of its pathway.

- 2-Oxoglutarate + L-Tyrosine <-> L-Glutamate + p-hydroxyphenylpyruvate in the cytosol_0. L-Tyrosine:2-oxoglutarate aminotransferase (EC 2.6.1.1, 2.6.1.5, 2.6.1.57), encoded by Aeromonas_bestiarum_S6_bc6__testmultiplegenomes.RAST.CDS.3015 or Aeromonas_bestiarum_S6_bc6__testmultiplegenomes.RAST.CDS.3015 or (Aeromonas_bestiarum_S6_bc6__testmultiplegenomes.RAST.CDS.636 or Aeromonas_bestiarum_S6_bc6__testmultiplegenomes.RAST.CDS.4381 or Aeromonas_bestiarum_S6_bc6__testmultiplegenomes.RAST.CDS.4200) or Aeromonas_bestiarum_S6_bc6__testmultiplegenomes.RAST.CDS.1405.
- O2 + p-hydroxyphenylpyruvate -> CO2 + Homogentisate in the cytosol_0. 4 Hydroxyphenylpyruvate oxygen oxidoreductase hydroxylating decarboxylating (EC 1.13.11.27), encoded by Aeromonas_bestiarum_S6_bc6__testmultiplegenomes.RAST.CDS.827.
- Chorismate -> Pyruvate + 4-Hydroxybenzoate in the cytosol_0. chorismate pyruvate-lyase (4-hydroxybenzoate-forming) (EC 4.1.3.40), encoded by Aeromonas_bestiarum_S6_bc6__testmultiplegenomes.RAST.CDS.3751.
- 4-Hydroxybenzoate + Solanesyl diphosphate -> PPi + H+ + Nonaprenyl-4-hydroxybenzoate in the cytosol_0. solanesyl-diphosphate:4-hydroxybenzoate nonaprenyltransferase (EC 2.5.1.39), encoded by Aeromonas_bestiarum_S6_bc6__testmultiplegenomes.RAST.CDS.3752.
- 4-Hydroxybenzoate + Farnesylfarnesylgeraniol -> PPi + H+ + 3-Octaprenyl-4-hydroxybenzoate in the cytosol_0. all trans octaprenyl diphosphate 4 hydroxybenzoate 3 octaprenyltransferase (EC 2.5.1.-, 2.5.1.39), encoded by Aeromonas_bestiarum_S6_bc6__testmultiplegenomes.RAST.CDS.3752.
- H+ + 3-Octaprenyl-4-hydroxybenzoate -> CO2 + 2-Octaprenylphenol in the cytosol_0. 3 octaprenyl 4 hydroxybenzoate carboxy lyase (EC 4.1.1.-), encoded by Aeromonas_bestiarum_S6_bc6__testmultiplegenomes.RAST.CDS.3588.
- NADPH + O2 + H+ + 2-Octaprenylphenol -> H2O + NADP + 2-Octaprenyl-6-hydroxyphenol in the cytosol_0. rxn03394 (EC 1.14.13.-), encoded by Aeromonas_bestiarum_S6_bc6__testmultiplegenomes.RAST.CDS.1901.
- S-Adenosyl-L-methionine + 2-Octaprenyl-6-hydroxyphenol <-> S-Adenosyl-homocysteine + H+ + 2-Octaprenyl-6-methoxyphenol in the cytosol_0. S adenosyl L methionine 3 all trans octaprenylbenzene 1 2 diol 2 O methyltransferase (EC 2.1.1.222), encoded by Aeromonas_bestiarum_S6_bc6__testmultiplegenomes.RAST.CDS.1194 or Aeromonas_bestiarum_S6_bc6__testmultiplegenomes.RAST.CDS.1194.
- S-Adenosyl-L-methionine + 2-Octaprenyl-3-methyl-5-hydroxy-6-methoxy-1,4-benzoquinone <-> S-Adenosyl-homocysteine + H+ + Ubiquinone-8 in the cytosol_0. 3-demethylubiquinone-9 3-o-methyltransferase (EC 2.1.1.64), encoded by Aeromonas_bestiarum_S6_bc6__testmultiplegenomes.RAST.CDS.1194 or Aeromonas_bestiarum_S6_bc6__testmultiplegenomes.RAST.CDS.1194.
- NADPH + O2 + 2-Octaprenyl-6-methoxyphenol -> H2O + NADP + H+ + 2-Octaprenyl-6-methoxy-1,4-benzoquinone in the cytosol_0. rxn03396 (EC 1.14.13.-), encoded by Aeromonas_bestiarum_S6_bc6__testmultiplegenomes.RAST.CDS.1902.
- S-Adenosyl-L-methionine + 2-Octaprenyl-6-methoxy-1,4-benzoquinone -> S-Adenosyl-homocysteine + H+ + 2-Octaprenyl-3-methyl-6-methoxy-1,4-benzoquinone in the cytosol_0. rxn03397_c0 (EC 2.1.1.201), encoded by Aeromonas_bestiarum_S6_bc6__testmultiplegenomes.RAST.CDS.3608.
- NADPH + O2 + H+ + 2-Octaprenyl-3-methyl-6-methoxy-1,4-benzoquinone -> H2O + NADP + 2-Octaprenyl-3-methyl-5-hydroxy-6-methoxy-1,4-benzoquinone in the cytosol_0. 2 Octaprenyl 3 methyl 6 methoxy 1 4 benzoquinone NADPH2 oxygen oxidoreductase (EC 1.14.13.-), encoded by Aeromonas_bestiarum_S6_bc6__testmultiplegenomes.RAST.CDS.2540.
- Chorismate <-> Isochorismate in the cytosol_0. Chorismate hydroxymutase (EC 5.4.4.2, 5.4.99.6), encoded by Aeromonas_bestiarum_S6_bc6__testmultiplegenomes.RAST.CDS.1118 or (Aeromonas_bestiarum_S6_bc6__testmultiplegenomes.RAST.CDS.4108 or Aeromonas_bestiarum_S6_bc6__testmultiplegenomes.RAST.CDS.1118) or Aeromonas_bestiarum_S6_bc6__testmultiplegenomes.RAST.CDS.4108.
- 2-Oxoglutarate + H+ + Isochorismate -> CO2 + 2-Succinyl-5-enolpyruvyl-6-hydroxy-3-cyclohexene-1-carboxylate in the cytosol_0. 2 succinyl 5 enolpyruvyl 6 hydroxy 3 cyclohexene 1 carboxylate synthase (EC 2.2.1.9), encoded by Aeromonas_bestiarum_S6_bc6__testmultiplegenomes.RAST.CDS.4106 or Aeromonas_bestiarum_S6_bc6__testmultiplegenomes.RAST.CDS.4107.
- 2-Succinyl-5-enolpyruvyl-6-hydroxy-3-cyclohexene-1-carboxylate -> Pyruvate + SHCHC in the cytosol_0. 2-succinyl-6-hydroxy-2,4-cyclohexadiene-1-carboxylate synthase (EC 4.2.99.20), encoded by Aeromonas_bestiarum_S6_bc6__testmultiplegenomes.RAST.CDS.4105.
- SHCHC -> H2O + Succinylbenzoate in the cytosol_0. 1R 6R 6 hydroxy 2 succinylcyclohexa 2 4 diene 1 carboxylate hydrolyase 2 succinylbenzoate forming (EC 4.2.1.113), encoded by Aeromonas_bestiarum_S6_bc6__testmultiplegenomes.RAST.CDS.4103.
- ATP + CoA + Succinylbenzoate -> PPi + AMP + H+ + Succinylbenzoyl-CoA in the cytosol_0. O-Succinylbenzoate:CoA ligase (AMP-forming) (EC 6.2.1.26), encoded by Aeromonas_bestiarum_S6_bc6__testmultiplegenomes.RAST.CDS.4102.
- H+ + Succinylbenzoyl-CoA -> H2O + 1,4-Dihydroxy-2-naphthoyl-CoA in the cytosol_0. 4 2 carboxyphenyl 4 oxobutanoyl CoA dehydratase cyclizing (EC 4.1.3.36), encoded by Aeromonas_bestiarum_S6_bc6__testmultiplegenomes.RAST.CDS.4104.

Subsystem: Ubiquinone and other terpenoid-quinone biosynthesis